A KEGG organism pathway
Organism: Metallosphaera hakonensis JCM 8857 = DSM 7519 (Prokaryotes > Archaea > Thermoproteota > Metallosphaera)
Derived from the reference map by orthology, which does not show that the pathway is active here.

Genes
* secY (DFR87_06400): preprotein translocase subunit SecY [K03076]
* ftsY (DFR87_10575): signal recognition particle-docking protein FtsY [K03110]
* DFR87_09875: signal recognition particle protein [K03106; EC 3.6.5.4]
* DFR87_02550: translocase [K03116]
* tatA (DFR87_02555): twin-arginine translocase TatA/TatE family subunit [K03116]
* tatC (DFR87_02545): twin-arginine translocase subunit TatC [K03118]

Name of this pathway: Bacterial secretion system - Metallosphaera hakonensis JCM 8857 = DSM 7519
KEGG pathway mhk03070
Class: Environmental Information Processing > Membrane transport

Gram-negative bacteria secrete a wide range of proteins whose functions include biogenesis of organelles, such as pilli and flagella, nutrient acquisition, virulence, and efflux of drugs and other toxins. Six distinct secretion systems have been shown to mediate protein export through the inner and outer membranes of Gram-negative bacteria. These pathways are highly conserved throughout the Gram-negative bacterial species. In Gram-positive bacteria, secreted proteins are commonly translocated across the single membrane by the Sec pathway or the two-arginine (Tat) pathway.
